Organism: Homo sapiens
Evidence: text mining, prediction, high-throughput screens or automatic expansion of pathway diagrams; not curated as such by hand

Text-mined or predicted regulation:
Transcription factors without a cited paper, each regulates transcription of [this gene product]: CTCF [ENCODE-proximal, PAZAR, DoRothEA confidence D]; EGR1, ESR1, HNF4A, TFAP2C [PAZAR, DoRothEA confidence D]

Target: IGSF22
Identifier: Q8N9C0
Protein name: Immunoglobulin superfamily member 22